Pathway: Nucleotide excision repair - Phytobacter sp. MRY16-398
KEGG pathway mety03420
Organism: Phytobacter sp. MRY16-398 (Prokaryotes > Bacteria > Enterobacteria > Phytobacter)
The steps and any description are KEGG's general ones. This genome's genes are matched to them by orthology.
Class: Genetic Information Processing > Replication and repair

Nucleotide excision repair (NER) is a mechanism to recognize and repair bulky DNA damage caused by compounds, environmental carcinogens, and exposure to UV-light. In humans hereditary defects in the NER pathway are linked to at least three diseases: xeroderma pigmentosum (XP), Cockayne syndrome (CS), and trichothiodystrophy (TTD). The repair of damaged DNA involves at least 30 polypeptides within two different sub-pathways of NER known as transcription-coupled repair (TCR-NER) and global genome repair (GGR-NER). TCR refers to the expedited repair of lesions located in the actively transcribed strand of genes by RNA polymerase II (RNAP II). In GGR-NER the first step of damage recognition involves XPC-hHR23B complex together with XPE complex (in prokaryotes, uvrAB complex). The following steps of GGR-NER and TCR-NER are similar.

## Genes
- mfd (MRY16398_21530): transcription-repair-coupling factor [K03723; EC 5.6.2.4]
- uvrA (MRY16398_52410): UvrABC system protein A [K03701]
- uvrB (MRY16398_39910): UvrABC system protein B [K03702]
- uvrC (MRY16398_20430): UvrABC system protein C [K03703]
- uvrD (MRY16398_54330): DNA helicase [K03657; EC 5.6.2.4]
- polA (MRY16398_56050): DNA polymerase I [K02335; EC 2.7.7.7]
- ligB (MRY16398_01070): DNA ligase B [K01972; EC 6.5.1.2]
- ligA (MRY16398_14760): DNA ligase [K01972; EC 6.5.1.2]
